Transport, Outer Membrane in Stenoxybacter acetivorans DSM 19021
Subsystem of EMBL GEMs Stenoxybacter acetivorans DSM 19021, a genome-scale metabolic model of Stenoxybacter acetivorans DSM 19021. It holds 17 reactions and 2 genes.
The model file names no subsystems; reactions are grouped by the subsystem or pathway that their identifiers have in BiGG, VMH, KEGG or MetaCyc, so a group may be only a fragment of its pathway.

- 3-Oxoadipate [extracellular space] <=> 3-Oxoadipate [periplasm]. 3OXOADPt LPAREN ex RPAREN, no gene assigned.
- 4-Hydroxybenzoate [extracellular space] <=> 4-Hydroxybenzoate [periplasm]. 4-Hydroxybenzoate transport (extracellular), encoded by WP_037585793.1.
- Benzoate [extracellular space] <=> Benzoate [periplasm]. Benzoate transport via diffusion (extracellular to periplasm), encoded by WP_037585793.1.
- Chromate [extracellular space] <=> Chromate [periplasm]. Cromate transport via diffusion (extracellular to periplasm), encoded by WP_037585793.1.
- Dodecanoate (n-C12:0) [extracellular space] => Dodecanoate (n-C12:0) [periplasm]. Fatty acid (dodecanoate) transport via facilitated irreversible diffusion (extracellular to periplasm), encoded by WP_037586630.1.
- Fe-enterobactin [extracellular space] + H+ [periplasm] => H+ [cytosol] + Fe-enterobactin [periplasm]. Fe-enterobactin transport via ton system (extracellular), no gene assigned.
- Guanine [extracellular space] <=> Guanine [periplasm]. Guanine transport via diffusion (extracellular to periplasm), encoded by WP_037585793.1.
- Hexadecanoate (n-C16:0) [extracellular space] => Hexadecanoate (n-C16:0) [periplasm]. Hexadecanoate transport via facilitated irreversible diffusion (extracellular to periplasm), encoded by WP_037586630.1.
- Hexadecenoate (n-C16:1) [extracellular space] => Hexadecenoate (n-C16:1) [periplasm]. Hexadecenoate transport via facilitated irreversible diffusion (extracellular to periplasm), encoded by WP_037586630.1.
- KDO(2)-lipid IV(A) [periplasm] => KDO(2)-lipid IV(A) [extracellular space]. KDO(2)-lipid IV A transport via vector (periplasm to extracellular), no gene assigned.
- Octadecanoate (n-C18:0) [extracellular space] => Octadecanoate (n-C18:0) [periplasm]. Octadecanoate transport via facilitated irreversible diffusion (extracellular to periplasm), encoded by WP_037586630.1.
- Octadecenoate (n-C18:1) [extracellular space] => Octadecenoate (n-C18:1) [periplasm]. Octadecenoate (n-C18:1) transport via facilitated irreversible diffusion (extracellular to periplasm), encoded by WP_037586630.1.
- Protoheme [periplasm] => Protoheme [extracellular space]. Protoheme transport irreversible out via diffusion (periplasm to extracellular), no gene assigned.
- H+ [periplasm] + Salmochelin-S4-Fe-III [extracellular space] => H+ [cytosol] + Salmochelin-S4-Fe-III [periplasm]. Salmochelin S4 Fe III transport via ton system extracellular, no gene assigned.
- Toluene [extracellular space] <=> Toluene [periplasm]. Toluene  outer membrane porin transport, encoded by WP_037585793.1.
- Tetradecanoate (n-C14:0) [extracellular space] => Tetradecanoate (n-C14:0) [periplasm]. Tetradecanoate transport via facilitated irreversible diffusion (extracellular to periplasm), encoded by WP_037586630.1.
- Tetradecenoate (n-C14:1) [extracellular space] => Tetradecenoate (n-C14:1) [periplasm]. Tetradecenoate transport via facilitated irreversible diffusion (extracellular to periplasm), encoded by WP_037586630.1.

Genes: WP_037585793.1, WP_037586630.1